thiamine salvage III

Organism: Anacardium occidentale
Source: CashewCyc enzyme list, placed on PMN pathways by enzyme name (computationally predicted pathway/genome database)

Identifier: PWY-6898
Synonyms: thiamin salvage III
Pathway class: Thiamine Diphosphate Salvage
Evidence in the reference record: computational

Reaction steps:
1. thiamine + ATP => H+ + thiamine diphosphate + AMP (EC 2.7.6.2; THIAMIN-PYROPHOSPHOKINASE-RXN)
   enzyme: thiamine pyrophosphokinase, encoded by Anaoc.0002s1586, Anaoc.0006s1448, Anaoc.0006s1449, Anaoc.0019s0398

Genes (4): Anaoc.0002s1586, Anaoc.0006s1448, Anaoc.0006s1449, Anaoc.0019s0398
